Pathway: Streptomycin biosynthesis - Enterobacter asburiae L1
KEGG pathway eau00521
Organism: Enterobacter asburiae L1 (Prokaryotes > Bacteria > Enterobacteria > Enterobacter)
Genes are placed on KEGG's reference pathway by orthology. The organism may not use every step.
Class: Metabolism > Biosynthesis of other secondary metabolites

[dTDP-L-Rha biosynthesis, Glc-1P => dTDP-L-Rha (module M00793, partly present)]
1) D-Glucose 1-phosphate => dTDP-glucose. dTTP + D-Glucose 1-phosphate <=> Diphosphate + dTDP-glucose (R02328, EC 2.7.7.24). Catalysed by glucose-1-phosphate thymidylyltransferase: DI57_04675.
2) dTDP-glucose => dTDP-4-oxo-6-deoxy-D-glucose. dTDP-glucose <=> dTDP-4-oxo-6-deoxy-D-glucose + H2O (R06513, EC 4.2.1.46). Catalysed by dTDP-glucose 4,6-dehydratase: DI57_04620.
3) dTDP-4-oxo-6-deoxy-D-glucose <=> dTDP-4-dehydro-beta-L-rhamnose (R06514, EC 5.1.3.13). Catalysed by dTDP-4-dehydrorhamnose 3,5-epimerase: DI57_04640.
4) dTDP-4-dehydro-beta-L-rhamnose => dTDP-L-rhamnose. Reaction R02777. No gene is listed for this step.

[Further reactions]
- D-Glucose 1-phosphate <=> D-Glucose 6-phosphate (R08639, EC 5.4.2.2). Catalysed by phosphoglucomutase: DI57_12425.
- 1D-myo-Inositol 3-phosphate => myo-Inositol. 1D-myo-Inositol 3-phosphate + H2O <=> myo-Inositol + Orthophosphate (R01187, EC 3.1.3.25). Catalysed by myo-inositol-1(or 4)-monophosphatase: DI57_02670.
- myo-Inositol => 2,4,6/3,5-Pentahydroxycyclohexanone. myo-Inositol + NAD+ <=> 2,4,6/3,5-Pentahydroxycyclohexanone + NADH + H+ (R01183, EC 1.1.1.18). Catalysed by myo-inositol 2-dehydrogenase / D-chiro-inositol 1-dehydrogenase: DI57_02855.
- D-Glucose => D-Glucose 6-phosphate. ATP + D-Glucose <=> ADP + D-Glucose 6-phosphate (R00299, EC 2.7.1.2). Catalysed by glucokinase: glk (DI57_03305).
